Dimethylallyl diphosphate biosynthesis in Cohaesibacter celericrescens

Class: Isoprenoid biosynthesis. Proteins placed by automatic annotation (unreviewed entries).

Sub-pathway: dimethylallyl diphosphate from (2E)-4-hydroxy-3-methylbutenyl diphosphate
Step 1 of 1: 4-hydroxy-3-methylbut-2-enyl diphosphate reductase (EC 1.17.7.4). Genes: ispH (C0081_21880, A0A2N5XKB6)
  isopentenyl diphosphate + 2 oxidized [2Fe-2S]-[ferredoxin] + H2O = (2E)-4-hydroxy-3-methylbut-2-enyl diphosphate + 2 reduced [2Fe-2S]-[ferredoxin] + 2 H(+) [RHEA:24488]
  dimethylallyl diphosphate + 2 oxidized [2Fe-2S]-[ferredoxin] + H2O = (2E)-4-hydroxy-3-methylbut-2-enyl diphosphate + 2 reduced [2Fe-2S]-[ferredoxin] + 2 H(+) [RHEA:24825]
